Organism: Homo sapiens
Evidence: text mining, prediction, high-throughput screens or automatic expansion of pathway diagrams; not curated as such by hand

Text-mined or predicted regulation:
1. Transcription factors without a cited paper, each regulates transcription of [this gene product]: CEBPA, EGR1, ETS1, HNF4A, MITF, STAT1 [PAZAR, DoRothEA confidence D]; CTCF [HOCOMOCO, JASPAR, PAZAR, DoRothEA confidence C]; NEUROD1, SATB1, ZEB1 [ReMap, DoRothEA confidence D]

Target: CMTM3
Identifier: Q96MX0
Protein name: CKLF-like MARVEL transmembrane domain-containing protein 3